Organism: Vibrio algicola. Proteins placed by automatic annotation (unreviewed entries).

Sub-pathway: malonyl-CoA from acetyl-CoA
Step 1 of 1: biotin carboxylase (EC 6.3.4.14). Genes: accC (GFB47_00675, A0A5Q0TD92)
  N(6)-biotinyl-L-lysyl-[protein] + hydrogencarbonate + ATP = N(6)-carboxybiotinyl-L-lysyl-[protein] + ADP + phosphate + H(+) [RHEA:13501]
Step 1 of 1: acetyl-CoA carboxytransferase (EC 2.1.3.15). Genes: accD (GFB47_03700, A0A5Q0TBV3), accA (GFB47_02995, A0A5Q0TEX6)
  N(6)-carboxybiotinyl-L-lysyl-[protein] + acetyl-CoA = N(6)-biotinyl-L-lysyl-[protein] + malonyl-CoA [RHEA:54728]

Pathway: malonyl-CoA biosynthesis (lipid metabolism) in Vibrio algicola.
